UDP-alpha-D-xylose biosynthesis in Myroides albus

Class: Nucleotide-sugar biosynthesis. Proteins placed by automatic annotation (unreviewed entries).

Other members. Genes: GJV76_00195 (A0A6I3LEC8)
